Pyruvate metabolism - Legionella oakridgensis
KEGG pathway lok00620
Organism: Legionella oakridgensis (Prokaryotes > Bacteria > other Gammaproteobacteria > Legionella)
The steps and any description are KEGG's general ones. This genome's genes are matched to them by orthology.
Class: Metabolism > Carbohydrate metabolism

## Pyruvate oxidation, pyruvate => acetyl-CoA (module M00307, complete in this genome)
1) Pyruvate + Thiamin diphosphate => 2-(alpha-Hydroxyethyl)thiamine diphosphate. Pyruvate + Thiamin diphosphate <=> 2-(alpha-Hydroxyethyl)thiamine diphosphate + CO2 (R00014, EC 1.2.4.1). Catalysed by pyruvate dehydrogenase E1 component: Loa_01813.
2) 2-(alpha-Hydroxyethyl)thiamine diphosphate + Enzyme N6-(lipoyl)lysine <=> [Dihydrolipoyllysine-residue acetyltransferase] S-acetyldihydrolipoyllysine + Thiamin diphosphate (R03270, EC 1.2.4.1). Catalysed by pyruvate dehydrogenase E1 component: Loa_01813.
3) [Dihydrolipoyllysine-residue acetyltransferase] S-acetyldihydrolipoyllysine <=> Acetyl-CoA + Enzyme N6-(dihydrolipoyl)lysine. Acetyl-CoA + Enzyme N6-(dihydrolipoyl)lysine <=> CoA + [Dihydrolipoyllysine-residue acetyltransferase] S-acetyldihydrolipoyllysine (R02569, EC 2.3.1.12). Catalysed by pyruvate dehydrogenase E2 component (dihydrolipoyllysine-residue acetyltransferase): Loa_01812.
Alternative to steps 1-3: Pyruvate => Acetyl-CoA. Pyruvate + CoA + NAD+ <=> Acetyl-CoA + CO2 + NADH + H+ (R00209, EC 1.2.1.104). Catalysed by pyruvate dehydrogenase E1 component: Loa_01813; dihydrolipoyl dehydrogenase: Loa_02511, Loa_01811; pyruvate dehydrogenase E2 component (dihydrolipoyllysine-residue acetyltransferase): Loa_01812. Alternatively: 2 Reduced ferredoxin + Acetyl-CoA + CO2 + 2 H+ <=> 2 Oxidized ferredoxin + Pyruvate + CoA (R01196, EC 1.2.7.11). Catalysed by 2-oxoglutarate/2-oxoacid ferredoxin oxidoreductase subunit alpha: korA (Loa_01176); 2-oxoglutarate/2-oxoacid ferredoxin oxidoreductase subunit beta: Loa_01177.
4) Enzyme N6-(dihydrolipoyl)lysine <=> Enzyme N6-(lipoyl)lysine. Enzyme N6-(dihydrolipoyl)lysine + NAD+ <=> Enzyme N6-(lipoyl)lysine + NADH + H+ (R07618, EC 1.8.1.4). Catalysed by dihydrolipoyl dehydrogenase: Loa_02511, Loa_01811.

## Further reactions
(S)-Malate <=> Pyruvate + CO2. (S)-Malate + NADP+ <=> Pyruvate + CO2 + NADPH + H+ (R00216, EC 1.1.1.40). Catalysed by malate dehydrogenase (oxaloacetate-decarboxylating)(NADP+): mez2 (Loa_02452).
Oxaloacetate <=> (S)-Malate. (S)-Malate + NAD+ <=> Oxaloacetate + NADH + H+ (R00342, EC 1.1.1.37). Catalysed by malate dehydrogenase: mdh (Loa_00771).
Pyruvate <=> Phosphoenolpyruvate. ATP + Pyruvate + H2O <=> AMP + Phosphoenolpyruvate + Orthophosphate (R00199, EC 2.7.9.2). Catalysed by pyruvate, water dikinase: ppsA (Loa_01209).
Phosphoenolpyruvate => Pyruvate. ATP + Pyruvate <=> ADP + Phosphoenolpyruvate (R00200, EC 2.7.1.40). Catalysed by pyruvate kinase: pykA (Loa_00164).
Acetyl phosphate => Acetate. Acetyl phosphate + H2O <=> Acetate + Orthophosphate (R00317, EC 3.6.1.7). Catalysed by acylphosphatase: Loa_02204.
Acetate <=> Acetyl adenylate. ATP + Acetate <=> Diphosphate + Acetyl adenylate (R00316, EC 6.2.1.1). Catalysed by acetyl-CoA synthetase: Loa_02491.
Acetyl adenylate <=> Acetyl-CoA. Acetyl adenylate + CoA <=> AMP + Acetyl-CoA (R00236, EC 6.2.1.1). Catalysed by acetyl-CoA synthetase: Loa_02491.
Acetyl-CoA => Acetoacetyl-CoA. 2 Acetyl-CoA <=> CoA + Acetoacetyl-CoA (R00238, EC 2.3.1.9). Catalysed by acetyl-CoA C-acetyltransferase: fadA (Loa_01509), Loa_02213.
(S)-Malate <=> Pyruvate. (S)-Malate + NAD+ <=> Pyruvate + CO2 + NADH + H+ (R00214, EC 1.1.1.38). Catalysed by malate dehydrogenase (oxaloacetate-decarboxylating): mez3 (Loa_01979), mez1 (Loa_02476).
Pyruvate => Oxaloacetate. ATP + Pyruvate + HCO3- <=> ADP + Orthophosphate + Oxaloacetate (R00344, EC 6.4.1.1). Catalysed by pyruvate carboxylase subunit A: accC (Loa_00519); pyruvate carboxylase subunit B: pycB (Loa_00778).
Acetyl-CoA => Malonyl-CoA. ATP + Acetyl-CoA + HCO3- <=> ADP + Orthophosphate + Malonyl-CoA (R00742, EC 6.4.1.2). Catalysed by acetyl-CoA carboxylase, biotin carboxylase subunit: Loa_00774; acetyl-CoA carboxylase carboxyl transferase subunit alpha: Loa_01100; acetyl-CoA carboxylase carboxyl transferase subunit beta: Loa_01646; acetyl-CoA carboxylase biotin carboxyl carrier protein: Loa_00776.
Phosphoenolpyruvate => Pyruvate. Nucleoside triphosphate + Pyruvate <=> NDP + Phosphoenolpyruvate (R02320, EC 2.7.1.40). Catalysed by pyruvate kinase: pykA.
(S)-Malate <=> Fumarate. (S)-Malate <=> Fumarate + H2O (R01082, EC 4.2.1.2). Catalysed by fumarate hydratase, class II: fumC2 (Loa_02809), fumC1 (Loa_00080).
(R)-S-Lactoylglutathione => (R)-Lactate. (R)-S-Lactoylglutathione + H2O <=> Glutathione + (R)-Lactate (R01736, EC 3.1.2.6). Catalysed by hydroxyacylglutathione hydrolase: Loa_01963.

## Modules complete in this genome
Pyruvate oxidation, pyruvate => acetyl-CoA (M00307)
